A KEGG organism pathway
Organism: Labrys sp. KNU-23 (Prokaryotes > Bacteria > Alphaproteobacteria > Labrys)
The steps and any description are KEGG's general ones. This genome's genes are matched to them by orthology.

Reaction sequence 1 (genes listed for only part of it)
(1) Chorismate <=> 4-Hydroxybenzoate. Reaction R01302. No gene is listed for this step.
(2) 4-Hydroxybenzoate + all-trans-Polyprenyl diphosphate => 4-Hydroxy-3-polyprenylbenzoate. all-trans-Polyprenyl diphosphate + 4-Hydroxybenzoate <=> 4-Hydroxy-3-polyprenylbenzoate + Diphosphate (R05000, EC 2.5.1.39). Catalysed by 4-hydroxybenzoate polyprenyltransferase: FZC33_15065.
(3) 4-Hydroxy-3-polyprenylbenzoate => 2-Polyprenylphenol. Reaction R04985. No gene is listed for this step.
(4) 2-Polyprenylphenol => 2-Polyprenyl-6-hydroxyphenol. Reaction R08768. No gene is listed for this step.
(5) 2-Polyprenyl-6-hydroxyphenol => 2-Polyprenyl-6-methoxyphenol. 2-Polyprenyl-6-hydroxyphenol + S-Adenosyl-L-methionine <=> 2-Polyprenyl-6-methoxyphenol + S-Adenosyl-L-homocysteine (R08769, EC 2.1.1.222). Catalysed by 2-polyprenyl-6-hydroxyphenyl methylase / 3-demethylubiquinone-9 3-methyltransferase: ubiG (FZC33_19355).
(6) 2-Polyprenyl-6-methoxyphenol => 2-Methoxy-6-all-trans-polyprenyl-1,4-benzoquinol. 2-Polyprenyl-6-methoxyphenol + Oxygen <=> 2-Methoxy-6-all-trans-polyprenyl-1,4-benzoquinol + H2O (R12658, EC 1.14.13.-). Catalysed by 2-octaprenyl-6-methoxyphenol hydroxylase: FZC33_16865, FZC33_09780.
(7) 2-Methoxy-6-all-trans-polyprenyl-1,4-benzoquinol => 5-Methoxy-2-methyl-3-(all-trans-polyprenyl)benzene-1,4-diol. S-Adenosyl-L-methionine + 2-Methoxy-6-all-trans-polyprenyl-1,4-benzoquinol <=> S-Adenosyl-L-homocysteine + 5-Methoxy-2-methyl-3-(all-trans-polyprenyl)benzene-1,4-diol (R09737, EC 2.1.1.201). Catalysed by demethylmenaquinone methyltransferase / 2-methoxy-6-polyprenyl-1,4-benzoquinol methylase: ubiE (FZC33_23215).
(8) 5-Methoxy-2-methyl-3-(all-trans-polyprenyl)benzene-1,4-diol => 3-Demethylubiquinol. Reaction R12067. No gene is listed for this step.
(9) 3-Demethylubiquinol => Ubiquinol. S-Adenosyl-L-methionine + 3-Demethylubiquinol <=> S-Adenosyl-L-homocysteine + Ubiquinol (R12657, EC 2.1.1.64). Catalysed by 2-polyprenyl-6-hydroxyphenyl methylase / 3-demethylubiquinone-9 3-methyltransferase: ubiG.

Further reactions
- Chorismate <=> Isochorismate (R01717, EC 5.4.4.2). Catalysed by isochorismate synthase: FZC33_04535.
- Demethylmenaquinol => Menaquinol. Demethylmenaquinol + S-Adenosyl-L-methionine <=> Menaquinol + S-Adenosyl-L-homocysteine (R09736, EC 2.1.1.163). Catalysed by demethylmenaquinone methyltransferase / 2-methoxy-6-polyprenyl-1,4-benzoquinol methylase: ubiE.
- Phylloquinone => Phylloquinol. Phylloquinone + NADH + H+ <=> Phylloquinol + NAD+ (R03816, EC 1.6.5.2). Catalysed by NAD(P)H dehydrogenase (quinone): FZC33_21845, FZC33_25765, FZC33_30370, FZC33_14350, FZC33_16540; NAD(P)H dehydrogenase (quinone): wrbA (FZC33_22795); NAD(P)H dehydrogenase (quinone): FZC33_06815, FZC33_26490.
- Menaquinone => Menaquinol. Menaquinone + H+ + NADH <=> Menaquinol + NAD+ (R02964, EC 1.6.5.2). Catalysed by NAD(P)H dehydrogenase (quinone): FZC33_21845, FZC33_25765, FZC33_30370, FZC33_14350, FZC33_16540; NAD(P)H dehydrogenase (quinone): wrbA; NAD(P)H dehydrogenase (quinone): FZC33_06815, FZC33_26490.
- 3-(4-Hydroxyphenyl)pyruvate => Homogentisate. 3-(4-Hydroxyphenyl)pyruvate + Oxygen <=> Homogentisate + CO2 (R02521, EC 1.13.11.27). Catalysed by 4-hydroxyphenylpyruvate dioxygenase: hppD (FZC33_13395).
- 2-Polyprenyl-6-methoxyphenol + Oxygen <=> 2-Polyprenyl-6-methoxy-1,4-benzoquinone + H2O (R08773, EC 1.14.13.-). Catalysed by 2-octaprenyl-6-methoxyphenol hydroxylase: FZC33_16865, FZC33_09780.
- 2-Polyprenyl-6-methoxy-1,4-benzoquinone + S-Adenosyl-L-methionine <=> 2-Polyprenyl-3-methyl-6-methoxy-1,4-benzoquinone + S-Adenosyl-L-homocysteine (R08774). Catalysed by demethylmenaquinone methyltransferase / 2-methoxy-6-polyprenyl-1,4-benzoquinol methylase: ubiE.

Name of this pathway: Ubiquinone and other terpenoid-quinone biosynthesis - Labrys sp. KNU-23
KEGG pathway lne00130
Class: Metabolism > Metabolism of cofactors and vitamins

Ubiquinone (UQ), also called coenzyme Q, and plastoquinone (PQ) are electron carriers in oxidative phosphorylation and photosynthesis, respectively. The quinoid nucleus of ubiquinone is derived from the shikimate pathway; 4-hydroxybenzoate is directly formed from chorismate in bacteria, while it can be formed from either chorismate or tyrosine in yeast. The following biosynthesis of terpenoid moiety involves reactions of prenylation, decarboxylation, and three hydroxylations alternating with three methylations. The order of these reactions are somewhat different between bacteria and yeast. Phylloquinone (vitamin K1), menaquinone (vitamin K2), and tocopherol (vitamin E) are fat-soluble vitamins. Phylloquinone is a compound present in all photosynthetic plants serving as a cofactor for photosystem I-mediated electron transport. Menaquinone is an obligatory component of the electron-transfer pathway in bacteria.
